MapMan bin: Amino acid metabolism > biosynthesis > shikimate family > shikimate pathway > chorismate synthase
Species: Allium sativum
Database: MapMan bin assignment (PLAZA 5.0)
Identifier: 4.1.5.1.6
Parent bin: Amino acid metabolism > biosynthesis > shikimate family > shikimate pathway

Genes assigned to this bin (2):
- Asa1G01345
- Asa1G01351
